One subsystem of EMBL GEMs Corynebacterium atypicum R2070, a genome-scale metabolic model of Corynebacterium atypicum R2070: 10 reactions and 8 genes.
The model file names no subsystems; reactions are grouped by the subsystem or pathway that their identifiers have in BiGG, VMH, KEGG or MetaCyc, so a group may be only a fragment of its pathway.

1. Formate-tetrahydrofolate ligase, EC 6.3.4.3
   ATP + Formate + 5,6,7,8-Tetrahydrofolate → 10-Formyltetrahydrofolate + ADP + Phosphate  (cytosol)
   Genes: WP_038605464.1

2. Methenyltetrahydrofolate cyclohydrolase, EC 3.5.4.9
   H2O + 5,10-Methenyltetrahydrofolate ⇌ 10-Formyltetrahydrofolate + H+  (cytosol)
   Genes: WP_038604569.1 or WP_038605464.1

3. Glycolaldehyde dehydrogenase, EC 1.2.1.21
   Glycolaldehyde + H2O + NAD+ → Glycolate + 2 H+ + NADH  (cytosol)
   Genes: WP_038604749.1

4. Glycine Cleavage System, EC 2.1.2.10
   Glycine + NAD+ + 5,6,7,8-Tetrahydrofolate → CO2 + 5,10-Methylenetetrahydrofolate + NADH + Ammonium  (cytosol)
   Genes: WP_038606203.1

5. Methylenetetrahydrofolate dehydrogenase (NADP), EC 1.5.1.5
   5,10-Methylenetetrahydrofolate + NADP+ ⇌ 5,10-Methenyltetrahydrofolate + NADPH  (cytosol)
   Genes: WP_038604569.1

6. Tetrahydrofolate aminomethyltransferase, EC 2.1.2.10
   H2O + 5,10-Methenyltetrahydrofolate → 5-Formyltetrahydrofolate + H+  (cytosol)

7. Aminomethyltransferase, EC 2.1.2.10
   5-Formyltetrahydrofolate + H+ → H2O + 5,10-Methenyltetrahydrofolate  (cytosol)
   Genes: WP_038608306.1

8. Methylenetetrahydrofolate dehydrogenase  NAD, EC 1.5.1.15
   5,10-Methylenetetrahydrofolate + NAD+ → 5,10-Methenyltetrahydrofolate + NADH  (cytosol)
   Genes: WP_038604569.1

9. 2-amino-4-hydroxy-6-hydroxymethyldihydropteridine diphosphokinase
   ATP + 2 Amino 4 hydroxy 6 hydroxymethyl 7 8 dihydropteridine → AMP + H+ + 2 Amino 4 hydroxy 6 hydroxymethyl 7 8 dihydropteridine diphosphate  (cytosol)
   Genes: WP_051867081.1

10. Dihydropteroate synthase, EC 2.5.1.15
   4-Aminobenzoate + 2 Amino 4 hydroxy 6 hydroxymethyl 7 8 dihydropteridine diphosphate → Dihydropteroate + Diphosphate  (cytosol)
   Genes: WP_038605988.1 or WP_038606730.1

Subsystem: Folate Metabolism